Isoleucine, leucine, valine biosynthesis in Alkalicoccobacillus gibsonii FJAT-10019

Genome GCA_001719185.1 (Bacilli); 10 of 11 orthologous groups present.

- IlvA, Threonine deaminase (COG1171; EC 4.3.1.19): BGM20_04585 (AOL29945.1, 422 aa)
  L-threonine = 2-oxobutanoate + NH4(+)
- IlvB, Acetolactate synthase large subunit (COG0028; EC 2.2.1.6): BGM20_08085 (AOL30595.1, 574 aa), BGM20_12185 (AOL31337.1, 570 aa), BGM20_17260 (AOL32240.1, 574 aa)
  2 pyruvate + H(+) = (2S)-2-acetolactate + CO2
- IlvH, Acetolactate synthase small subunit (COG0440; EC 2.2.1.6): BGM20_08080 (AOL30594.1, 172 aa)
  2 pyruvate + H(+) = (2S)-2-acetolactate + CO2
- IlvC, Ketol-acid reductoisomerase (COG0059; EC 1.1.1.86): BGM20_08075 (AOL30593.1, 342 aa)
  (1) (2R)-2,3-dihydroxy-3-methylbutanoate + NADP(+) = (2S)-2-acetolactate + NADPH + H(+). (2) (2R,3R)-2,3-dihydroxy-3-methylpentanoate + NADP(+) = (S)-2-ethyl-2-hydroxy-3-oxobutanoate + NADPH + H(+)
- IlvD, Dihydroxyacid dehydratase (COG0129; EC 4.2.1.9): BGM20_04635 (AOL29955.1, 558 aa)
  (2R)-2,3-dihydroxy-3-methylbutanoate = 3-methyl-2-oxobutanoate + H2O
- LeuA, Isopropylmalate synthase (COG0119; EC 2.3.3.13): BGM20_03665 (AOL29779.1, 299 aa), BGM20_08070 (AOL30592.1, 518 aa)
  3-methyl-2-oxobutanoate + acetyl-CoA + H2O = (2S)-2-isopropylmalate + CoA + H(+)
- LeuC, 3-isopropylmalate dehydratase large subunit (COG0065; EC 4.2.1.33): BGM20_08060 (AOL30590.1, 472 aa)
  (2R,3S)-3-isopropylmalate = (2S)-2-isopropylmalate
- LeuD, 3-isopropylmalate dehydratase small subunit (COG0066; EC 4.2.1.33): BGM20_08055 (AOL30589.1, 199 aa)
  (2R,3S)-3-isopropylmalate = (2S)-2-isopropylmalate
- IlvE, Branched-chain amino acid aminotransferase (COG0115; EC 2.6.1.42): BGM20_13555 (AOL31595.1, 363 aa), BGM20_15245 (AOL31895.1, 293 aa), BGM20_16230 (AOL32048.1, 356 aa), BGM20_20110 (AOL32740.1, 282 aa)
  L-leucine + 2-oxoglutarate = 4-methyl-2-oxopentanoate + L-glutamate
- AspB, Alanine aminotransferase (COG0436; EC 2.6.1.2): BGM20_01130 (AOL29304.1, 398 aa), BGM20_01365 (AOL29348.1, 393 aa), BGM20_04900 (AOL30001.1, 393 aa), BGM20_09800 (AOL30891.1, 386 aa), BGM20_13105 (AOL31508.1, 399 aa), BGM20_20065 (AOL32731.1, 393 aa)
  L-alanine + 2-oxoglutarate = pyruvate + L-glutamate
Not found in this genome: TyrB (COG1448)
